Organism: Homo sapiens
Evidence: text mining, prediction, high-throughput screens or automatic expansion of pathway diagrams; not curated as such by hand

Text-mined or predicted regulation:
1. Transcription factors without a cited paper, each regulates transcription of [this gene product]: BATF, EBF1, EP300, MEF2A, NFKB1, PAX5, SPI1 [ENCODE-distal]; CTCF, STAT1, TAL1 [PAZAR, DoRothEA confidence D]; TCF7 [ReMap, DoRothEA confidence D]

Target: EPGN
Identifier: Q6UW88
Protein name: Epigen